Phenylpropanoid biosynthesis in Capnocytophaga ochracea str Holt 25
Subsystem of AGORA2 Capnocytophaga ochracea str Holt 25, a genome-scale metabolic model of Capnocytophaga ochracea str Holt 25, version 2.01. It holds 4 reactions and 2 genes.

1. Coniferyl aldehyde:NADP oxidoreductase (CALDHOR)
   Coniferaldehyde + H2O + NADP+ <=> Ferulate + 2 H+ + NADPH  (cytosol)
   Genes: WP_002670862.1 or HMPREF1319_RS02705

2. Coniferyl aldehyde:NAD oxidoreductase (CALDOR)
   Coniferaldehyde + H2O + NAD+ <=> Ferulate + 2 H+ + NADH  (cytosol)
   Genes: HMPREF1319_RS02705 or WP_002670862.1

3. sinapoyl aldehyde:NADP oxidoreductase (SALDOR)
   H2O + NADP+ + Sinapaldehyde <=> 2 H+ + NADPH + Sinapate  (cytosol)
   Genes: HMPREF1319_RS02705 or WP_002670862.1

4. sinapoyl aldehyde:NAD oxidoreductase (SPLALDOR)
   H2O + NAD+ + Sinapaldehyde <=> 2 H+ + NADH + Sinapate  (cytosol)
   Genes: WP_002670862.1 or HMPREF1319_RS02705

Genes: WP_002670862.1, HMPREF1319_RS02705